EMBL GEMs Thermomicrobium roseum DSM 5159: NAD Metabolism
Organism: Thermomicrobium roseum DSM 5159
5 reactions and 3 genes.
The model file names no subsystems; reactions are grouped by the subsystem or pathway that their identifiers have in BiGG, VMH, KEGG or MetaCyc, so a group may be only a fragment of its pathway.

1. Nicotinate-mononucleotide adenylyltransferase (NADS2), EC 6.3.5.1
   ATP + Deamino-NAD+ + L-Glutamine + H2O -> AMP + L-Glutamate + H+ + Nicotinamide adenine dinucleotide + Diphosphate  (cytosol)
   Genes: WP_012641864.1

2. Nicotinamide ribonucleotide phosphohydrolase (NMNHYD), EC 3.1.3.5
   H2O + NMN -> Phosphate + N Ribosylnicotinamide C11H15N2O5  (cytosol)
   Genes: WP_041437016.1

3. Purine nucleoside phosphorylase (PNP), EC 2.4.2.1
   Phosphate + N Ribosylnicotinamide C11H15N2O5 <-> H+ + Nicotinamide + Alpha-D-Ribose 1-phosphate  (cytosol)
   Genes: WP_012641608.1

4. Nucleotide phosphatase (NP1), EC 2.4.2.1
   H+ + Nicotinate + Alpha-D-Ribose 1-phosphate -> Phosphate + Nicotinate D-ribonucleoside  (cytosol)
   Genes: WP_012641608.1

5. Nicotinate D-ribonucleotide synthase (ATP) (NICRNS), EC 2.7.1.173
   ATP + Nicotinate D-ribonucleoside -> ADP + H+ + Nicotinate D-ribonucleotide  (cytosol)
   Genes: WP_041437016.1

Genes: WP_012641864.1, WP_041437016.1, WP_012641608.1